Pathway: Terpenoid backbone biosynthesis - Bartonella ancashensis
KEGG pathway banc00900
Organism: Bartonella ancashensis (Prokaryotes > Bacteria > Alphaproteobacteria > Bartonella)
Derived from the reference map by orthology, which does not show that the pathway is active here.
Class: Metabolism > Metabolism of terpenoids and polyketides

Terpenoids, also known as isoprenoids, are a large class of natural products consisting of isoprene (C5) units. There are two biosynthetic pathways, the mevalonate pathway and the non-mevalonate pathway or the MEP/DOXP pathway, for the terpenoid building blocks: isopentenyl diphosphate (IPP) and dimethylallyl diphosphate (DMAPP). The action of prenyltransferases then generates higher-order building blocks: geranyl diphosphate (GPP), farsenyl diphosphate (FPP), and geranylgeranyl diphosphate (GGPP), which are the precursors of monoterpenoids (C10), sesquiterpenoids (C15), and diterpenoids (C20), respectively. Condensation of these building blocks gives rise to the precursors of sterols (C30) and carotenoids (C40). The MEP/DOXP pathway is absent in higher animals and fungi, but in green plants the MEP/DOXP and mevalonate pathways co-exist in separate cellular compartments. The MEP/DOXP pathway, operating in the plastids, is responsible for the formation of essential oil monoterpenes and linalyl acetate, some sesquiterpenes, diterpenes, and carotenoids and phytol. The mevalonate pathway, operating in the cytosol, gives rise to triterpenes, sterols, and most sesquiterpenes.

## C5 isoprenoid biosynthesis, non-mevalonate pathway (module M00096, partly present)
Step 1: D-Glyceraldehyde 3-phosphate + Pyruvate <=> 1-Deoxy-D-xylulose 5-phosphate. Pyruvate + D-Glyceraldehyde 3-phosphate <=> 1-Deoxy-D-xylulose 5-phosphate + CO2 (R05636, EC 2.2.1.7). Catalysed by 1-deoxy-D-xylulose-5-phosphate synthase: PU02_1247.
Step 2: 1-Deoxy-D-xylulose 5-phosphate => 2-C-Methyl-D-erythritol 4-phosphate. Reaction R05688. No gene is listed for this step.
Step 3: 2-C-Methyl-D-erythritol 4-phosphate => 4-(Cytidine 5'-diphospho)-2-C-methyl-D-erythritol. 2-C-Methyl-D-erythritol 4-phosphate + CTP <=> 4-(Cytidine 5'-diphospho)-2-C-methyl-D-erythritol + Diphosphate (R05633, EC 2.7.7.60). Catalysed by 2-C-methyl-D-erythritol 4-phosphate cytidylyltransferase / 2-C-methyl-D-erythritol 2,4-cyclodiphosphate synthase: PU02_1118.
Step 4: 4-(Cytidine 5'-diphospho)-2-C-methyl-D-erythritol => 2-Phospho-4-(cytidine 5'-diphospho)-2-C-methyl-D-erythritol. 4-(Cytidine 5'-diphospho)-2-C-methyl-D-erythritol + ATP <=> 2-Phospho-4-(cytidine 5'-diphospho)-2-C-methyl-D-erythritol + ADP (R05634, EC 2.7.1.148). Catalysed by 4-diphosphocytidyl-2-C-methyl-D-erythritol kinase: PU02_1260.
Step 5: 2-Phospho-4-(cytidine 5'-diphospho)-2-C-methyl-D-erythritol => 2-C-Methyl-D-erythritol 2,4-cyclodiphosphate. 2-Phospho-4-(cytidine 5'-diphospho)-2-C-methyl-D-erythritol <=> 2-C-Methyl-D-erythritol 2,4-cyclodiphosphate + CMP (R05637, EC 4.6.1.12). Catalysed by 2-C-methyl-D-erythritol 4-phosphate cytidylyltransferase / 2-C-methyl-D-erythritol 2,4-cyclodiphosphate synthase: PU02_1118.
Step 6: 2-C-Methyl-D-erythritol 2,4-cyclodiphosphate => 1-Hydroxy-2-methyl-2-butenyl 4-diphosphate. 2-C-Methyl-D-erythritol 2,4-cyclodiphosphate + 2 Reduced ferredoxin <=> 1-Hydroxy-2-methyl-2-butenyl 4-diphosphate + H2O + 2 Oxidized ferredoxin (R08689, EC 1.17.7.1). Catalysed by (E)-4-hydroxy-3-methylbut-2-enyl-diphosphate synthase: PU02_0342. Alternatively: 1-Hydroxy-2-methyl-2-butenyl 4-diphosphate + H2O + Oxidized flavodoxin <=> 2-C-Methyl-D-erythritol 2,4-cyclodiphosphate + Reduced flavodoxin (R10859, EC 1.17.7.3). Catalysed by (E)-4-hydroxy-3-methylbut-2-enyl-diphosphate synthase: PU02_0342.
Step 7: 1-Hydroxy-2-methyl-2-butenyl 4-diphosphate => Isopentenyl diphosphate. 1-Hydroxy-2-methyl-2-butenyl 4-diphosphate + 2 Reduced ferredoxin + 2 H+ <=> Isopentenyl diphosphate + 2 Oxidized ferredoxin + H2O (R05884, EC 1.17.7.4). Catalysed by 4-hydroxy-3-methylbut-2-en-1-yl diphosphate reductase: PU02_1240.
Step 8: Isopentenyl diphosphate <=> Dimethylallyl diphosphate. Reaction R01123. No gene is listed for this step.

## C10-C20 isoprenoid biosynthesis, bacteria (module M00364, partly present)
Step 1: Dimethylallyl diphosphate + Isopentenyl diphosphate => Geranyl diphosphate. Dimethylallyl diphosphate + Isopentenyl diphosphate <=> Diphosphate + Geranyl diphosphate (R01658, EC 2.5.1.1). Catalysed by farnesyl diphosphate synthase: PU02_0341.
Step 2: Geranyl diphosphate + Isopentenyl diphosphate => trans,trans-Farnesyl diphosphate. Geranyl diphosphate + Isopentenyl diphosphate <=> Diphosphate + trans,trans-Farnesyl diphosphate (R02003, EC 2.5.1.10). Catalysed by farnesyl diphosphate synthase: PU02_0341.
Step 3: trans,trans-Farnesyl diphosphate + Isopentenyl diphosphate => Geranylgeranyl diphosphate. Reaction R02061. No gene is listed for this step.

## Further reactions
  1-Hydroxy-2-methyl-2-butenyl 4-diphosphate => Dimethylallyl diphosphate. Dimethylallyl diphosphate + 2 Oxidized ferredoxin + H2O <=> 1-Hydroxy-2-methyl-2-butenyl 4-diphosphate + 2 Reduced ferredoxin + 2 H+ (R08210, EC 1.17.7.4). Catalysed by 4-hydroxy-3-methylbut-2-en-1-yl diphosphate reductase: PU02_1240.
  trans,trans-Farnesyl diphosphate => all-trans-Octaprenyl diphosphate. trans,trans-Farnesyl diphosphate + 5 Isopentenyl diphosphate <=> all-trans-Octaprenyl diphosphate + 5 Diphosphate (R09248, EC 2.5.1.90). Catalysed by octaprenyl-diphosphate synthase: PU02_1264.

## Compounds on the reference map, across all species
Pyruvate; Acetyl-CoA; D-Glyceraldehyde 3-phosphate; Isopentenyl diphosphate; Dimethylallyl diphosphate; Acetoacetyl-CoA; Geranyl diphosphate; Geranylgeranyl diphosphate; (S)-3-Hydroxy-3-methylglutaryl-CoA; (R)-Mevalonate; trans,trans-Farnesyl diphosphate; (R)-5-Phosphomevalonate; (2E,6E)-Farnesol; (R)-5-Diphosphomevalonate; all-trans-Hexaprenyl diphosphate; cis-1,4-Polyisoprene; 2-trans,6-trans-Farnesal; all-trans-Nonaprenyl diphosphate; all-trans-Octaprenyl diphosphate; all-trans-Heptaprenyl diphosphate; Protein C-terminal S-farnesyl-L-cysteine; di-trans,poly-cis-Undecaprenyl diphosphate; Protein C-terminal S-farnesyl-L-cysteine methyl ester; Phytyl diphosphate; ditrans,polycis-Polyprenyl diphosphate; Polyprenol; 2-C-Methyl-D-erythritol 4-phosphate; 4-(Cytidine 5'-diphospho)-2-C-methyl-D-erythritol; 2-Phospho-4-(cytidine 5'-diphospho)-2-C-methyl-D-erythritol; 1-Deoxy-D-xylulose 5-phosphate; 2-C-Methyl-D-erythritol 2,4-cyclodiphosphate; 1-Hydroxy-2-methyl-2-butenyl 4-diphosphate; Isoprene; 2-cis,6-trans-Farnesyl diphosphate; all-trans-Decaprenyl diphosphate; trans,octacis-Decaprenyl diphosphate; Farnesylcysteine; 2-cis,6-cis-Farnesyl diphosphate; tritrans,heptacis-Undecaprenyl diphosphate; trans,polycis-Polyprenyl diphosphate; S-Farnesyl protein; trans,trans-Farnesyl phosphate; Isopentenyl phosphate; (R)-Mevalonate 3-phosphate; (R)-Mevalonate 3,5-bisphosphate; trans-Anhydromevalonate 5-phosphate

## Related pathways
  Glycolysis / Gluconeogenesis; Ubiquinone and other terpenoid-quinone biosynthesis; Cysteine and methionine metabolism; Carotenoid biosynthesis
